Organism: Gossypium harknessii. Proteins placed by automatic annotation (unreviewed entries).

Sub-pathway: S-adenosyl-L-methionine from L-methionine
Step 1 of 1: methionine adenosyltransferase (EC 2.5.1.6). Genes: Gohar_015376 (A0A7J9G040), Gohar_007047 (A0A7J9GGN5), Gohar_011130 (A0A7J9GT01), Gohar_012757 (A0A7J9GXZ2), Gohar_014335 (A0A7J9H3J8), Gohar_004835 (A0A7J9H631), Gohar_025208 (A0A7J9HJG6)
  L-methionine + ATP + H2O = S-adenosyl-L-methionine + phosphate + diphosphate [RHEA:21080]

Not placed at a step:
Other members. Genes: Gohar_008459 (A0A7J9GJS0)

Pathway: S-adenosyl-L-methionine biosynthesis (amino-acid biosynthesis) in Gossypium harknessii.
